One subsystem of AGORA2 Bacteroides sp D2, a genome-scale metabolic model of Bacteroides sp D2, version 2.01: 350 reactions and 6 genes (part 1 of 2).

1. 1-hydroxy S-ibuprofen beta-glucuronidase
   1-hydroxy S-ibuprofen-glucuronide + H2O => 1-hydroxy S-ibuprofen + D-glucuronate + H+  (cytosol)
   Genes: 556259.3.2249_56.peg

2. 1-hydroxy S-ibuprofen beta-glucuronidase  extracellular, periplasmatic
   1-hydroxy S-ibuprofen-glucuronide + H2O => 1-hydroxy S-ibuprofen + D-glucuronate + H+  (periplasm)

3. 1-OH-midazolam-glucuronide beta-glucuronidase
   1-OH-midazolam-glucuronide + H2O => 1-OH-midazolam + D-glucuronate  (cytosol)
   Genes: 556259.3.2249_56.peg

4. 1-OH-midazolam-glucuronide beta-glucuronidase  extracellular, periplasmatic
   1-OH-midazolam-glucuronide + H2O => 1-OH-midazolam + D-glucuronate  (periplasm)

5. 2-hydroxy-atorvastatin-acyl-glucuronide beta-glucuronidase
   2-hydroxy-atorvastatin-acyl-glucuronide + H2O => 2-hydroxy-atorvastatin-acid / ortho-hydroxy-atorvastatin acid + D-glucuronate + H+  (cytosol)
   Genes: 556259.3.2249_56.peg

6. 2-hydroxy-atorvastatin-acyl-glucuronide beta-glucuronidase  extracellular, periplasmatic
   2-hydroxy-atorvastatin-acyl-glucuronide + H2O => 2-hydroxy-atorvastatin-acid / ortho-hydroxy-atorvastatin acid + D-glucuronate + H+  (periplasm)

7. 2-hydroxy-atorvastatin-lactone-glucuronide beta-glucuronidase
   2-hydroxy-atorvastatin-lactone-glucuronide + H2O => 2-hydroxy-atorvastatin-lactone / ortho-hydroxy-atorvastatin lactone + D-glucuronate  (cytosol)
   Genes: 556259.3.2249_56.peg

8. 2-hydroxy-atorvastatin-lactone-glucuronide beta-glucuronidase  extracellular, periplasmatic
   2-hydroxy-atorvastatin-lactone-glucuronide + H2O => 2-hydroxy-atorvastatin-lactone / ortho-hydroxy-atorvastatin lactone + D-glucuronate  (periplasm)

9. 2-hydroxy-S-ibuprofen beta-glucuronidase
   2-hydroxy S-ibuprofen-glucuronide + H2O => 2-hydroxy-S-ibuprofen + D-glucuronate + H+  (cytosol)
   Genes: 556259.3.2249_56.peg

10. 2-hydroxy-S-ibuprofen beta-glucuronidase  extracellular, periplasmatic
   2-hydroxy S-ibuprofen-glucuronide + H2O => 2-hydroxy-S-ibuprofen + D-glucuronate + H+  (periplasm)

11. 2-Hydroxy Carbamazepine Glucuronide beta-glucuronidase
   2-Hydroxy Carbamazepine Glucuronide + H2O => 2-Hydroxycarbamazepine + D-glucuronate  (cytosol)
   Genes: 556259.3.2249_56.peg

12. 2-Hydroxy Carbamazepine Glucuronide beta-glucuronidase  extracellular, periplasmatic
   2-Hydroxy Carbamazepine Glucuronide + H2O => 2-Hydroxycarbamazepine + D-glucuronate  (periplasm)

13. 2-Hydroxymetronidazole Glucuronide beta-glucuronidase
   2-Hydroxymetronidazole Glucuronide + H2O => 2-Hydroxymetronidazole + D-glucuronate  (cytosol)
   Genes: 556259.3.2249_56.peg

14. 2-Hydroxymetronidazole Glucuronide beta-glucuronidase  extracellular, periplasmatic
   2-Hydroxymetronidazole Glucuronide + H2O => 2-Hydroxymetronidazole + D-glucuronate  (periplasm)

15. 3-hydroxy S-ibuprofen beta-glucuronidase
   3-hydroxy S-ibuprofen-glucuronide + H2O => 3-hydroxy S-ibuprofen + D-glucuronate + H+  (cytosol)
   Genes: 556259.3.2249_56.peg

16. 3-hydroxy S-ibuprofen beta-glucuronidase  extracellular, periplasmatic
   3-hydroxy S-ibuprofen-glucuronide + H2O => 3-hydroxy S-ibuprofen + D-glucuronate + H+  (periplasm)

17. 3-Hydroxy Carbamazepine Glucuronide beta-glucuronidase
   3-Hydroxy Carbamazepine Glucuronide + H2O => 3-Hydroxycarbamazepine + D-glucuronate  (cytosol)
   Genes: 556259.3.2249_56.peg

18. 3-Hydroxy Carbamazepine Glucuronide beta-glucuronidase  extracellular, periplasmatic
   3-Hydroxy Carbamazepine Glucuronide + H2O => 3-Hydroxycarbamazepine + D-glucuronate  (periplasm)

19. 3-Hydroxydesloratadine Glucuronide beta-glucuronidase
   3-Hydroxydesloratadine Glucuronide + H2O => 3-Hydroxydesloratadine + D-glucuronate  (cytosol)
   Genes: 556259.3.2249_56.peg

20. 3-Hydroxydesloratadine Glucuronide beta-glucuronidase  extracellular, periplasmatic
   3-Hydroxydesloratadine Glucuronide + H2O => 3-Hydroxydesloratadine + D-glucuronate  (periplasm)

21. 3-Hydroxy N-Desethylamiodarone Glucuronide (3-Hydroxy_MDEA_Glc) (M15) beta-glucuronidase
   3-Hydroxy N-Desethylamiodarone Glucuronide (3-Hydroxy_MDEA_Glc) (M15) + H2O => 3-Hydroxy N-Desethylamiodarone (3-Hydroxy_MDEA) (M8) + D-glucuronate  (cytosol)
   Genes: 556259.3.2249_56.peg

22. 3-Hydroxy N-Desethylamiodarone Glucuronide (3-Hydroxy_MDEA_Glc) (M15) beta-glucuronidase  extracellular, periplasmatic
   3-Hydroxy N-Desethylamiodarone Glucuronide (3-Hydroxy_MDEA_Glc) (M15) + H2O => 3-Hydroxy N-Desethylamiodarone (3-Hydroxy_MDEA) (M8) + D-glucuronate  (periplasm)

23. 3-Hydroxymorphinan O-Glucuronide beta-glucuronidase
   3-Hydroxymorphinan O-Glucuronide + H2O => 3-Hydroxymorphinan + D-glucuronate  (cytosol)
   Genes: 556259.3.2249_56.peg

24. 3-Hydroxymorphinan O-Glucuronide beta-glucuronidase  extracellular, periplasmatic
   3-Hydroxymorphinan O-Glucuronide + H2O => 3-Hydroxymorphinan + D-glucuronate  (periplasm)

25. 4-Dehydroxytempol 1-O-Glucuronide beta-glucuronidase
   4-Dehydroxytempol 1-O-Glucuronide + H2O => 4-Dehydroxytempol + D-glucuronate + H+  (cytosol)
   Genes: 556259.3.2249_56.peg

26. 4-Dehydroxytempol 1-O-Glucuronide beta-glucuronidase  extracellular, periplasmatic
   4-Dehydroxytempol 1-O-Glucuronide + H2O => 4-Dehydroxytempol + D-glucuronate + H+  (periplasm)

27. 4-OH-midazolam-glucuronide beta-glucuronidase
   4-OH-midazolam-glucuronide + H2O => 4-OH-midazolam + D-glucuronate  (cytosol)
   Genes: 556259.3.2249_56.peg

28. 4-OH-midazolam-glucuronide beta-glucuronidase  extracellular, periplasmatic
   4-OH-midazolam-glucuronide + H2O => 4-OH-midazolam + D-glucuronate  (periplasm)

29. 4-Hydroxydiclofenac Glucuronide beta-glucuronidase
   4-Hydroxydiclofenac Glucuronide + H2O => 4-Hydroxydiclofenac + D-glucuronate + H+  (cytosol)
   Genes: 556259.3.2249_56.peg

30. 4-Hydroxydiclofenac Glucuronide beta-glucuronidase  extracellular, periplasmatic
   4-Hydroxydiclofenac Glucuronide + H2O => 4-Hydroxydiclofenac + D-glucuronate + H+  (periplasm)

31. 4-Hydroxybenzyl Ketoprofen Glucuronide beta-glucuronidase
   4-Hydroxybenzyl Ketoprofen Glucuronide + H2O => 4-Hydroxybenzyl Ketoprofen + D-glucuronate + H+  (cytosol)
   Genes: 556259.3.2249_56.peg

32. 4-Hydroxybenzyl Ketoprofen Glucuronide beta-glucuronidase  extracellular, periplasmatic
   4-Hydroxybenzyl Ketoprofen Glucuronide + H2O => 4-Hydroxybenzyl Ketoprofen + D-glucuronate + H+  (periplasm)

33. 4-Hydroxy Levamisole Glucuronide beta-glucuronidase
   4-Hydroxy Levamisole Glucuronide + H2O => 4-Hydroxy Levamisole (M1) + D-glucuronate  (cytosol)
   Genes: 556259.3.2249_56.peg

34. 4-Hydroxy Levamisole Glucuronide beta-glucuronidase  extracellular, periplasmatic
   4-Hydroxy Levamisole Glucuronide + H2O => 4-Hydroxy Levamisole (M1) + D-glucuronate  (periplasm)

35. 4-Hydroxymethamphetamine Glucuronide beta-glucuronidase
   4-Hydroxymethamphetamine Glucuronide + H2O => 4-Hydroxymethamphetamine + D-glucuronate + H+  (cytosol)
   Genes: 556259.3.2249_56.peg

36. 4-Hydroxymethamphetamine Glucuronide beta-glucuronidase  extracellular, periplasmatic
   4-Hydroxymethamphetamine Glucuronide + H2O => 4-Hydroxymethamphetamine + D-glucuronate + H+  (periplasm)

37. 4-Hydroxypropranolol Glucuronide beta-glucuronidase
   4-Hydroxypropranolol Glucuronide + H2O => 4-Hydroxypropanolol + D-glucuronate  (cytosol)
   Genes: 556259.3.2249_56.peg

38. 4-Hydroxypropranolol Glucuronide beta-glucuronidase  extracellular, periplasmatic
   4-Hydroxypropranolol Glucuronide + H2O => 4-Hydroxypropanolol + D-glucuronate  (periplasm)

39. 4-Hydroxy Triazolam Glucuronide beta-glucuronidase
   4-Hydroxy Triazolam Glucuronide + H2O => 4-Hydroxytriazolam + D-glucuronate  (cytosol)
   Genes: 556259.3.2249_56.peg

40. 4-Hydroxy Triazolam Glucuronide beta-glucuronidase  extracellular, periplasmatic
   4-Hydroxy Triazolam Glucuronide + H2O => 4-Hydroxytriazolam + D-glucuronate  (periplasm)

41. 4-Hydroxyvoriconazole Glucuronide beta-glucuronidase
   4-Hydroxyvoriconazole Glucuronide + H2O => 4-Hydroxyvoriconazole + D-glucuronate + H+  (cytosol)
   Genes: 556259.3.2249_56.peg

42. 4-Hydroxyvoriconazole Glucuronide beta-glucuronidase  extracellular, periplasmatic
   4-Hydroxyvoriconazole Glucuronide + H2O => 4-Hydroxyvoriconazole + D-glucuronate + H+  (periplasm)

43. 5-hydroxy-fluvastatin-glucuronide beta-glucuronidase
   5-hydroxy-fluvastatin-glucuronide + H2O => 5-hydroxy-fluvastatin + D-glucuronate  (cytosol)
   Genes: 556259.3.2249_56.peg

44. 5-hydroxy-fluvastatin-glucuronide beta-glucuronidase  extracellular, periplasmatic
   5-hydroxy-fluvastatin-glucuronide + H2O => 5-hydroxy-fluvastatin + D-glucuronate  (periplasm)

45. 5-Hydroxy-Sulfapyridine-O-Glucuronide beta-glucuronidase
   5-Hydroxy-Sulfapyridine-O-Glucuronide + H2O => 5-Hydroxy-Sulfapyridine + D-glucuronate + H+  (cytosol)
   Genes: 556259.3.2249_56.peg

46. 5-Hydroxy-Sulfapyridine-O-Glucuronide beta-glucuronidase  extracellular, periplasmatic
   5-Hydroxy-Sulfapyridine-O-Glucuronide + H2O => 5-Hydroxy-Sulfapyridine + D-glucuronate + H+  (periplasm)

47. 6-beta-OH-gliclazide-glucuronide beta-glucuronidase
   6-beta-OH-gliclazide-glucuronide + H2O => 6-beta-OH-gliclazide + D-glucuronate  (cytosol)
   Genes: 556259.3.2249_56.peg

48. 6-beta-OH-gliclazide-glucuronide beta-glucuronidase  extracellular, periplasmatic
   6-beta-OH-gliclazide-glucuronide + H2O => 6-beta-OH-gliclazide + D-glucuronate  (periplasm)

49. 6-hydroxy-fluvastatin-glucuronide beta-glucuronidase
   6-hydroxy-fluvastatin-glucuronide + H2O => 6-hydroxy-fluvastatin + D-glucuronate  (cytosol)
   Genes: 556259.3.2249_56.peg

50. 6-hydroxy-fluvastatin-glucuronide beta-glucuronidase  extracellular, periplasmatic
   6-hydroxy-fluvastatin-glucuronide + H2O => 6-hydroxy-fluvastatin + D-glucuronate  (periplasm)

51. 7-beta-OH-gliclazide beta-glucuronidase
   7-beta-OH-gliclazide-glucuronide + H2O => 7-beta-OH-gliclazide + D-glucuronate  (cytosol)
   Genes: 556259.3.2249_56.peg

52. 7-beta-OH-gliclazide beta-glucuronidase  extracellular, periplasmatic
   7-beta-OH-gliclazide-glucuronide + H2O => 7-beta-OH-gliclazide + D-glucuronate  (periplasm)

53. 7-hydroxy-Efavirenz Glucuronide beta-glucuronidase
   7-hydroxy-Efavirenz Glucuronide + H2O => 7-hydroxy-Efavirenz + D-glucuronate + H+  (cytosol)
   Genes: 556259.3.2249_56.peg

54. 7-hydroxy-Efavirenz Glucuronide beta-glucuronidase  extracellular, periplasmatic
   7-hydroxy-Efavirenz Glucuronide + H2O => 7-hydroxy-Efavirenz + D-glucuronate + H+  (periplasm)

55. 8 14-Dihydroxyefavirenz Glucuronide beta-glucuronidase
   8,14-Dihydroxyefavirenz Glucuronide + H2O => 8,14-Dihydroxyefavirenz + D-glucuronate + H+  (cytosol)
   Genes: 556259.3.2249_56.peg

56. 8 14-Dihydroxyefavirenz Glucuronide beta-glucuronidase  extracellular, periplasmatic
   8,14-Dihydroxyefavirenz Glucuronide + H2O => 8,14-Dihydroxyefavirenz + D-glucuronate + H+  (periplasm)

57. 8-hydroxy-Efavirenz Glucuronide beta-glucuronidase
   8-hydroxy-Efavirenz Glucuronide + H2O => 8-hydroxy-Efavirenz + D-glucuronate + H+  (cytosol)
   Genes: 556259.3.2249_56.peg

58. 8-hydroxy-Efavirenz Glucuronide beta-glucuronidase  extracellular, periplasmatic
   8-hydroxy-Efavirenz Glucuronide + H2O => 8-hydroxy-Efavirenz + D-glucuronate + H+  (periplasm)

59. Acetaminophen glucuronide beta-glucuronidase
   Acetaminophen glucuronide + H2O => acetaminophen/ paracetamol + D-glucuronate  (cytosol)
   Genes: 556259.3.2249_56.peg

60. Acetaminophen glucuronide beta-glucuronidase  extracellular, periplasmatic
   Acetaminophen glucuronide + H2O => acetaminophen/ paracetamol + D-glucuronate  (periplasm)

61. Acetaminophen Glucuronide beta-glucuronidase
   Acetaminophen Glucuronide + H2O => acetaminophen/ paracetamol + D-glucuronate  (cytosol)
   Genes: 556259.3.2249_56.peg

62. Acetaminophen Glucuronide beta-glucuronidase  extracellular, periplasmatic
   Acetaminophen Glucuronide + H2O => acetaminophen/ paracetamol + D-glucuronate  (periplasm)

63. Acetyl 4-Aminobenzoylglycine Glucuronide beta-glucuronidase
   Acetyl 4-Aminobenzoylglycine Glucuronide + H2O => Acetyl 4-Aminobenzoylglycine + D-glucuronate  (cytosol)
   Genes: 556259.3.2249_56.peg

64. Acetyl 4-Aminobenzoylglycine Glucuronide beta-glucuronidase  extracellular, periplasmatic
   Acetyl 4-Aminobenzoylglycine Glucuronide + H2O => Acetyl 4-Aminobenzoylglycine + D-glucuronate  (periplasm)

65. Glycerone Phosphate Phosphohydrolase (Fostamatinib), periplasmatic
   O2 [periplasm] + R788 (Fostamatinib) [periplasm] => CO2 [periplasm] + H+ [cytosol] + phosphate [cytosol] + R406 [periplasm]

66. 4-Hydroxyalprazolam Glucuronide beta-glucuronidase
   4-Hydroxyalprazolam Glucuronide + H2O => 4-Hydroxyalprazolam + D-glucuronate  (cytosol)
   Genes: 556259.3.2249_56.peg

67. 4-Hydroxyalprazolam Glucuronide beta-glucuronidase  extracellular, periplasmatic
   4-Hydroxyalprazolam Glucuronide + H2O => 4-Hydroxyalprazolam + D-glucuronate  (periplasm)

68. Alpha-Hydroxyalprazolam Glucuronide beta-glucuronidase
   Alpha-Hydroxyalprazolam Glucuronide + H2O => Alpha-Hydroxyalprazolam + D-glucuronate  (cytosol)
   Genes: 556259.3.2249_56.peg

69. Alpha-Hydroxyalprazolam Glucuronide beta-glucuronidase  extracellular, periplasmatic
   Alpha-Hydroxyalprazolam Glucuronide + H2O => Alpha-Hydroxyalprazolam + D-glucuronate  (periplasm)

70. Desmethylalfentanil Glucuronide (AM14 Glucuronide) beta-glucuronidase
   Desmethylalfentanil Glucuronide (AM14 Glucuronide) + H2O => Desmethylalfentanil (AM14) + D-glucuronate + H+  (cytosol)
   Genes: 556259.3.2249_56.peg

71. Desmethylalfentanil Glucuronide (AM14 Glucuronide) beta-glucuronidase  extracellular, periplasmatic
   Desmethylalfentanil Glucuronide (AM14 Glucuronide) + H2O => Desmethylalfentanil (AM14) + D-glucuronate + H+  (periplasm)

72. AM1c-glucuronide (cyclosporine) beta-glucuronidase
   AM1c-glucuronide (cyclosporine) + H2O => AM1c (cyclosporine) + D-glucuronate  (cytosol)
   Genes: 556259.3.2249_56.peg

73. AM1c-glucuronide (cyclosporine) beta-glucuronidase  extracellular, periplasmatic
   AM1c-glucuronide (cyclosporine) + H2O => AM1c (cyclosporine) + D-glucuronate  (periplasm)

74. N-(4-Hydroxyphenyl)Propanamide Glucuronide (AM5 Glucuronide) beta-glucuronidase
   N-(4-Hydroxyphenyl)Propanamide Glucuronide (AM5 Glucuronide) + H2O => N-(4-Hydroxyphenyl)Propanamide (AM5) + D-glucuronate + H+  (cytosol)
   Genes: 556259.3.2249_56.peg

75. N-(4-Hydroxyphenyl)Propanamide Glucuronide (AM5 Glucuronide) beta-glucuronidase  extracellular, periplasmatic
   N-(4-Hydroxyphenyl)Propanamide Glucuronide (AM5 Glucuronide) + H2O => N-(4-Hydroxyphenyl)Propanamide (AM5) + D-glucuronate + H+  (periplasm)

76. Desmethylnoralfentanil Glucuronide (AM6 Glucuronide) beta-glucuronidase
   Desmethylnoralfentanil Glucuronide (AM6 Glucuronide) + H2O => Desmethylnoralfentanil (AM6) + D-glucuronate + H+  (cytosol)
   Genes: 556259.3.2249_56.peg

77. Desmethylnoralfentanil Glucuronide (AM6 Glucuronide) beta-glucuronidase  extracellular, periplasmatic
   Desmethylnoralfentanil Glucuronide (AM6 Glucuronide) + H2O => Desmethylnoralfentanil (AM6) + D-glucuronate + H+  (periplasm)

78. Carboxylamiodarone Glucuronide (M19) beta-glucuronidase
   Carboxylamiodarone Glucuronide (M19) + H2O => Carboxylamiodarone (M12) + D-glucuronate + H+  (cytosol)
   Genes: 556259.3.2249_56.peg

79. Carboxylamiodarone Glucuronide (M19) beta-glucuronidase  extracellular, periplasmatic
   Carboxylamiodarone Glucuronide (M19) + H2O => Carboxylamiodarone (M12) + D-glucuronate + H+  (periplasm)

80. Amiodarone Glucuronide (M16) beta-glucuronidase
   Amiodarone Glucuronide (M16) + H2O => Amiodarone + D-glucuronate + H+  (cytosol)
   Genes: 556259.3.2249_56.peg

81. Amiodarone Glucuronide (M16) beta-glucuronidase  extracellular, periplasmatic
   Amiodarone Glucuronide (M16) + H2O => Amiodarone + D-glucuronate + H+  (periplasm)

82. Amantadine M6 Glucuronide beta-glucuronidase
   Amantadine M6 Glucuronide + H2O => Oxidation Product Of M3 M6 + D-glucuronate  (cytosol)
   Genes: 556259.3.2249_56.peg

83. Amantadine M6 Glucuronide beta-glucuronidase  extracellular, periplasmatic
   Amantadine M6 Glucuronide + H2O => Oxidation Product Of M3 M6 + D-glucuronate  (periplasm)

84. 4-Aminobenzoylglycine Glucuronide beta-glucuronidase
   4-Aminobenzoylglycine Glucuronide + H2O => 4-Aminobenzoylglycine + D-glucuronate  (cytosol)
   Genes: 556259.3.2249_56.peg

85. 4-Aminobenzoylglycine Glucuronide beta-glucuronidase  extracellular, periplasmatic
   4-Aminobenzoylglycine Glucuronide + H2O => 4-Aminobenzoylglycine + D-glucuronate  (periplasm)

86. atorvastatin-acyl-glucuronide / G2 beta-glucuronidase
   atorvastatin-acyl-glucuronide / G2 => atorvastatin-lactone + D-glucuronate  (cytosol)
   Genes: 556259.3.2249_56.peg

87. atorvastatin-acyl-glucuronide / G2 beta-glucuronidase  extracellular, periplasmatic
   atorvastatin-acyl-glucuronide / G2 => atorvastatin-lactone + D-glucuronate  (periplasm)

88. atorvastatin-ether-glucuronide -G1 beta-glucuronidase
   atorvastatin-ether-glucuronide -G1 + 2 H2O => atorvastatin-acid + 2 D-glucuronate  (cytosol)
   Genes: 556259.3.2249_56.peg

89. atorvastatin-ether-glucuronide -G1 beta-glucuronidase  extracellular, periplasmatic
   atorvastatin-ether-glucuronide -G1 + 2 H2O => atorvastatin-acid + 2 D-glucuronate  (periplasm)

90. atorvastatin-lactone-ether-glucuronide / G3 beta-glucuronidase
   atorvastatin-lactone-ether-glucuronide / G3 + H2O => atorvastatin-lactone + D-glucuronate  (cytosol)
   Genes: 556259.3.2249_56.peg

91. atorvastatin-lactone-ether-glucuronide / G3 beta-glucuronidase  extracellular, periplasmatic
   atorvastatin-lactone-ether-glucuronide / G3 + H2O => atorvastatin-lactone + D-glucuronate  (periplasm)

92. Bis-(P-Hydroxy-Phenyl)-Pyridyl-2-Methane Glucuronide beta-glucuronidase
   Bis-(P-Hydroxy-Phenyl)-Pyridyl-2-Methane Glucuronide + H2O => (Bis-(P-Hydroxyphenyl)-Pyridyl-2-Methane + D-glucuronate + H+  (cytosol)
   Genes: 556259.3.2249_56.peg

93. Bis-(P-Hydroxy-Phenyl)-Pyridyl-2-Methane Glucuronide beta-glucuronidase  extracellular, periplasmatic
   Bis-(P-Hydroxy-Phenyl)-Pyridyl-2-Methane Glucuronide + H2O => (Bis-(P-Hydroxyphenyl)-Pyridyl-2-Methane + D-glucuronate + H+  (periplasm)

94. BILR M10 beta-glucuronidase
   BILR M10 + H2O => BILR 355 + D-glucuronate + H+  (cytosol)
   Genes: 556259.3.2249_56.peg

95. BILR M10 beta-glucuronidase  extracellular, periplasmatic
   BILR M10 + H2O => BILR 355 + D-glucuronate + H+  (periplasm)

96. BILR M12 beta-glucuronidase
   BILR M12 + H2O => BILR M7 + D-glucuronate + H+  (cytosol)
   Genes: 556259.3.2249_56.peg

97. BILR M12 beta-glucuronidase  extracellular, periplasmatic
   BILR M12 + H2O => BILR M7 + D-glucuronate + H+  (periplasm)

98. BILR M15 beta-glucuronidase
   BILR M15 + H2O => BILR M14 + D-glucuronate + H+  (cytosol)
   Genes: 556259.3.2249_56.peg

99. BILR M15 beta-glucuronidase  extracellular, periplasmatic
   BILR M15 + H2O => BILR M14 + D-glucuronate + H+  (periplasm)

100. BILR M16 beta-glucuronidase
   BILR M16 + H2O => BILR 355 + D-glucuronate + H+  (cytosol)
   Genes: 556259.3.2249_56.peg

101. BILR M16 beta-glucuronidase  extracellular, periplasmatic
   BILR M16 + H2O => BILR 355 + D-glucuronate + H+  (periplasm)

102. Bosentan Glucuronide beta-glucuronidase
   Bosentan Glucuronide + H2O => Bosentan + D-glucuronate + H+  (cytosol)
   Genes: 556259.3.2249_56.peg

103. Bosentan Glucuronide beta-glucuronidase  extracellular, periplasmatic
   Bosentan Glucuronide + H2O => Bosentan + D-glucuronate + H+  (periplasm)

104. Benzoic Acid Glucuronide beta-glucuronidase
   Benzoic Acid Glucuronide + H2O => benzoate + D-glucuronate + H+  (cytosol)
   Genes: 556259.3.2249_56.peg

105. Benzoic acid glucuronide beta-glucuronidase  extracellular, periplasmatic
   Benzoic Acid Glucuronide + H2O => benzoate + D-glucuronate + H+  (periplasm)

106. S-carboxy ibuprofen beta-glucuronidase
   S-carboxy ibuprofen glucuronide + H2O => S-carboxy ibuprofen + D-glucuronate + H+  (cytosol)
   Genes: 556259.3.2249_56.peg

107. S-carboxy ibuprofen beta-glucuronidase  extracellular, periplasmatic
   S-carboxy ibuprofen glucuronide + H2O => S-carboxy ibuprofen + D-glucuronate + H+  (periplasm)

108. Carbamazepine Glucuronide beta-glucuronidase
   Carbamazepine Glucuronide + H2O => Carbamazepine + D-glucuronate  (cytosol)
   Genes: 556259.3.2249_56.peg

109. Carbamazepine Glucuronide beta-glucuronidase  extracellular, periplasmatic
   Carbamazepine Glucuronide + H2O => Carbamazepine + D-glucuronate  (periplasm)

110. CD6168 Glucuronide beta-glucuronidase
   CD6168 Glucuronide + H2O => CD6168 + D-glucuronate + 2 H+  (cytosol)
   Genes: 556259.3.2249_56.peg

111. CD6168 Glucuronide beta-glucuronidase  extracellular, periplasmatic
   CD6168 Glucuronide + H2O => CD6168 + D-glucuronate + 2 H+  (periplasm)

112. Chloramphenicol 3-Glucuronide beta-glucuronidase
   Chloramphenicol 3-Glucuronide + H2O => Chloramphenicol + D-glucuronate  (cytosol)
   Genes: 556259.3.2249_56.peg

113. Chloramphenicol Microbiota nitroreduction
   Chloramphenicol + H+ + NADPH <=> H2O + NADP+ + Nitrosochloramphenicol  (cytosol)
   Genes: 556259.3.171.peg or 556259.3.4035.peg or 556259.3.643.peg

114. Chloramphenicol 3-Glucuronide beta-glucuronidase  extracellular, periplasmatic
   Chloramphenicol 3-Glucuronide + H2O => Chloramphenicol + D-glucuronate  (periplasm)

115. Carboxycelecoxib Glucuronide beta-glucuronidase
   Carboxycelecoxib Glucuronide + H2O => Carboxycelecoxib + D-glucuronate + H+  (cytosol)
   Genes: 556259.3.2249_56.peg

116. Carboxycelecoxib Glucuronide beta-glucuronidase  extracellular, periplasmatic
   Carboxycelecoxib Glucuronide + H2O => Carboxycelecoxib + D-glucuronate + H+  (periplasm)

117. Celecoxib Glucuronide beta-glucuronidase
   Celecoxib Glucuronide + H2O => Celecoxib + D-glucuronate  (cytosol)
   Genes: 556259.3.2249_56.peg

118. Celecoxib Glucuronide beta-glucuronidase  extracellular, periplasmatic
   Celecoxib Glucuronide + H2O => Celecoxib + D-glucuronate  (periplasm)

119. Clopidogrel Acyl-Beta-D-Glucuronide beta-glucuronidase
   Clopidogrel Acyl-Beta-D-Glucuronide + H2O => Clopidogrel Carboxylic Acid + D-glucuronate  (cytosol)
   Genes: 556259.3.2249_56.peg

120. Clopidogrel Acyl-Beta-D-Glucuronide beta-glucuronidase  extracellular, periplasmatic
   Clopidogrel Acyl-Beta-D-Glucuronide + H2O => Clopidogrel Carboxylic Acid + D-glucuronate  (periplasm)

121. cerivastatin-M1-glucuronide beta-glucuronidase
   cerivastatin-M1-glucuronide + H2O => cerivastatin-M1 + D-glucuronate  (cytosol)
   Genes: 556259.3.2249_56.peg

122. cerivastatin-M1-glucuronide beta-glucuronidase  extracellular, periplasmatic
   cerivastatin-M1-glucuronide + H2O => cerivastatin-M1 + D-glucuronate  (periplasm)

123. cerivastatin-M23-glucuronide beta-glucuronidase
   cerivastatin-M23-glucuronide + H2O => cerivastatin-M23 + D-glucuronate  (cytosol)
   Genes: 556259.3.2249_56.peg

124. cerivastatin-M23-glucuronide beta-glucuronidase  extracellular, periplasmatic
   cerivastatin-M23-glucuronide + H2O => cerivastatin-M23 + D-glucuronate  (periplasm)

125. Clonazepam Microbiota nitroreduction
   Clonazepam + 3 H+ + 3 NADPH <=> 7-Aminoclonazepam + 2 H2O + 3 NADP+  (cytosol)
   Genes: 556259.3.171.peg or 556259.3.4035.peg or 556259.3.643.peg

126. Deaminated Amiodarone Glucuronide (M14) beta-glucuronidase
   Deaminated Amiodarone Glucuronide (M14) + H2O => Deaminated Amiodarone (M5) + D-glucuronate  (cytosol)
   Genes: 556259.3.2249_56.peg

127. Deaminated Amiodarone Glucuronide (M14) beta-glucuronidase  extracellular, periplasmatic
   Deaminated Amiodarone Glucuronide (M14) + H2O => Deaminated Amiodarone (M5) + D-glucuronate  (periplasm)

128. Diclofenac Acyl Glucuronide beta-glucuronidase
   Diclofenac Acyl Glucuronide + H2O => Diclofenac + D-glucuronate + H+  (cytosol)
   Genes: 556259.3.2249_56.peg

129. Diclofenac Acyl Glucuronide beta-glucuronidase  extracellular, periplasmatic
   Diclofenac Acyl Glucuronide + H2O => Diclofenac + D-glucuronate + H+  (periplasm)

130. Di-N-Desethylamiodarone Glucuronide Conjugate (DDEA_Glc) beta-glucuronidase
   Di-N-Desethylamiodarone Glucuronide Conjugate (DDEA_Glc) + H2O => Di-N-Desethylamiodarone (DDEA) + D-glucuronate  (cytosol)
   Genes: 556259.3.2249_56.peg

131. Di-N-Desethylamiodarone Glucuronide Conjugate (DDEA_Glc) beta-glucuronidase  extracellular, periplasmatic
   Di-N-Desethylamiodarone Glucuronide Conjugate (DDEA_Glc) + H2O => Di-N-Desethylamiodarone (DDEA) + D-glucuronate  (periplasm)

132. Desmethylastemozole Glucuronide beta-glucuronidase
   Desmethylastemozole Glucuronide + H2O => Desmethylastemizole + D-glucuronate  (cytosol)
   Genes: 556259.3.2249_56.peg

133. Desmethylastemozole Glucuronide beta-glucuronidase  extracellular, periplasmatic
   Desmethylastemozole Glucuronide + H2O => Desmethylastemizole + D-glucuronate  (periplasm)

134. Cytidine Deaminase (Gemcitabine)
   Gemcitabine + H2O + H+ => 2,2-Difluorodeoxyuridine + Ammonium  (cytosol)
   Genes: 556259.3.3354.peg

135. Digoxin 16-Glucuronide beta-glucuronidase
   Digoxin 16-Glucuronide + H2O => Digoxin + D-glucuronate + H+  (cytosol)
   Genes: 556259.3.2249_56.peg

136. Digoxin 16-Glucuronide beta-glucuronidase  extracellular, periplasmatic
   Digoxin 16-Glucuronide + H2O => Digoxin + D-glucuronate + H+  (periplasm)

137. Deleobuvir Glucuronide beta-glucuronidase
   Deleobuvir Glucuronide + H2O => Deleobuvir + D-glucuronate + 2 H+  (cytosol)
   Genes: 556259.3.2249_56.peg

138. Deleobuvir Glucuronide beta-glucuronidase  extracellular, periplasmatic
   Deleobuvir Glucuronide + H2O => Deleobuvir + D-glucuronate + 2 H+  (periplasm)

139. Donepezil Metabolite M11 beta-glucuronidase
   Donepezil Metabolite M11 + H2O => 6-O-Desmethyldonepezil + D-glucuronate  (cytosol)
   Genes: 556259.3.2249_56.peg

140. Donepezil Metabolite M11 beta-glucuronidase  extracellular, periplasmatic
   Donepezil Metabolite M11 + H2O => 6-O-Desmethyldonepezil + D-glucuronate  (periplasm)

141. Donepezil Metabolite M12 beta-glucuronidase
   Donepezil Metabolite M12 + H2O => 5-O-Desmethyl Donepezil + D-glucuronate  (cytosol)
   Genes: 556259.3.2249_56.peg

142. Donepezil Metabolite M12 beta-glucuronidase  extracellular, periplasmatic
   Donepezil Metabolite M12 + H2O => 5-O-Desmethyl Donepezil + D-glucuronate  (periplasm)

143. Donepezil Metabolite M13 beta-glucuronidase
   Donepezil Metabolite M13 + H2O => Donepezil Metabolite M9 + D-glucuronate  (cytosol)
   Genes: 556259.3.2249_56.peg

144. Donepezil Metabolite M13 beta-glucuronidase  extracellular, periplasmatic
   Donepezil Metabolite M13 + H2O => Donepezil Metabolite M9 + D-glucuronate  (periplasm)

145. Donepezil Metabolite M14 beta-glucuronidase
   Donepezil Metabolite M14 + H2O => Donepezil Metabolite M9 + D-glucuronate  (cytosol)
   Genes: 556259.3.2249_56.peg

146. Donepezil Metabolite M14 beta-glucuronidase  extracellular, periplasmatic
   Donepezil Metabolite M14 + H2O => Donepezil Metabolite M9 + D-glucuronate  (periplasm)

147. Etravarine Dihydroxylated Glucuronide beta-glucuronidase
   Etravarine Dihydroxylated Glucuronide + H2O => Etravarine Dihydroxylated (M4, M5, M6) + D-glucuronate + H+  (cytosol)
   Genes: 556259.3.2249_56.peg

148. Etravarine Dihydroxylated Glucuronide beta-glucuronidase  extracellular, periplasmatic
   Etravarine Dihydroxylated Glucuronide + H2O => Etravarine Dihydroxylated (M4, M5, M6) + D-glucuronate + H+  (periplasm)

149. Dihydroxyvoriconazole Glucuronide beta-glucuronidase
   Dihydroxyvoriconazole Glucuronide + H2O => Dihydroxyvoriconazole + D-glucuronate + H+  (cytosol)
   Genes: 556259.3.2249_56.peg

150. Dihydroxyvoriconazole Glucuronide beta-glucuronidase  extracellular, periplasmatic
   Dihydroxyvoriconazole Glucuronide + H2O => Dihydroxyvoriconazole + D-glucuronate + H+  (periplasm)

151. Dextrorphan O-Glucuronide beta-glucuronidase
   Dextrorphan O-Glucuronide + H2O => Dextrorphan + D-glucuronate + H+  (cytosol)
   Genes: 556259.3.2249_56.peg

152. Dextrorphan O-Glucuronide beta-glucuronidase  extracellular, periplasmatic
   Dextrorphan O-Glucuronide + H2O => Dextrorphan + D-glucuronate + H+  (periplasm)

153. Efavirenz Glucuronide beta-glucuronidase
   Efavirenz Glucuronide + H2O => Efavirenz + D-glucuronate + H+  (cytosol)
   Genes: 556259.3.2249_56.peg

154. Efavirenz Glucuronide beta-glucuronidase  extracellular, periplasmatic
   Efavirenz Glucuronide + H2O => Efavirenz + D-glucuronate + H+  (periplasm)

155. Eltrombopag Glucuronide (M2) beta-glucuronidase
   Eltrombopag Glucuronide (M2) + H2O => Eltrombopag + D-glucuronate + H+  (cytosol)
   Genes: 556259.3.2249_56.peg

156. Eltrombopag Glucuronide (M2) beta-glucuronidase  extracellular, periplasmatic
   Eltrombopag Glucuronide (M2) + H2O => Eltrombopag + D-glucuronate + H+  (periplasm)

157. Eltrombopag M4 (Glucuronide Conjugate) beta-glucuronidase
   Eltrombopag M4 (Glucuronide Conjugate) + H2O => D-glucuronate + H+ + Sb_Y (Intermediate Of M4)  (cytosol)
   Genes: 556259.3.2249_56.peg

158. Eltrombopag M4 (Glucuronide Conjugate) beta-glucuronidase  extracellular, periplasmatic
   Eltrombopag M4 (Glucuronide Conjugate) + H2O => D-glucuronate + H+ + Sb_Y (Intermediate Of M4)  (periplasm)

159. Estradiol-17-glucuronide beta-glucuronidase
   17beta-estradiol 3-glucosiduronic acid + H2O => Estradiol c + D-glucuronate + H+  (cytosol)
   Genes: 556259.3.2249_56.peg

160. Estradiol-17-glucuronide beta-glucuronidase  extracellular, periplasmatic
   17beta-estradiol 3-glucosiduronic acid + H2O => Estradiol c + D-glucuronate + H+  (periplasm)

161. Estriol-16-glucuronide beta-glucuronidase
   16-Glucuronide-estriol + H2O => Estriol c + D-glucuronate + H+  (cytosol)
   Genes: 556259.3.2249_56.peg

162. Estriol-16-glucuronide beta-glucuronidase  extracellular, periplasmatic
   16-Glucuronide-estriol + H2O => Estriol c + D-glucuronate + H+  (periplasm)

163. Estrone-3-glucuronide beta-glucuronidase
   estrone 3-glucosiduronic acid + H2O => Estrone cytosol + D-glucuronate + H+  (cytosol)
   Genes: 556259.3.2249_56.peg

164. Estrone-3-glucuronide beta-glucuronidase  extracellular, periplasmatic
   estrone 3-glucosiduronic acid + H2O => Estrone cytosol + D-glucuronate + H+  (periplasm)

165. Ezetimibe Glucuronide beta-glucuronidase
   Ezetimibe Glucuronide + H2O => Ezetimibe + D-glucuronate  (cytosol)
   Genes: 556259.3.2249_56.peg

166. Ezetimibe Glucuronide beta-glucuronidase  extracellular, periplasmatic
   Ezetimibe Glucuronide + H2O => Ezetimibe + D-glucuronate  (periplasm)

167. fluvstatin-glucuronide beta-glucuronidase
   fluvstatin-glucuronide + H2O => fluvastatin + D-glucuronate  (cytosol)
   Genes: 556259.3.2249_56.peg

168. fluvstatin-glucuronide beta-glucuronidase  extracellular, periplasmatic
   fluvstatin-glucuronide + H2O => fluvastatin + D-glucuronate  (periplasm)

169. des-isopropyl-dihydro-fluvastatin-tetranor-glucuronide beta-glucuronidase
   des-isopropyl-dihydro-fluvastatin-tetranor-glucuronide + H2O => des-isopropyl-dihydro-fluvastatin-tetranor + D-glucuronate  (cytosol)
   Genes: 556259.3.2249_56.peg

170. des-isopropyl-dihydro-fluvastatin-tetranor-glucuronide beta-glucuronidase  extracellular, periplasmatic
   des-isopropyl-dihydro-fluvastatin-tetranor-glucuronide + H2O => des-isopropyl-dihydro-fluvastatin-tetranor + D-glucuronate  (periplasm)

171. B-Galactosidase (Lactulose), Extracellular, periplasmatic
   H2O + Lactulose => D-Fructose + D-Galactose  (periplasm)

172. Galantamine Glucuronide beta-glucuronidase
   Galantamine Glucuronide + H2O => D-glucuronate + Galantamine  (cytosol)
   Genes: 556259.3.2249_56.peg

173. Galantamine Glucuronide beta-glucuronidase  extracellular, periplasmatic
   Galantamine Glucuronide + H2O => D-glucuronate + Galantamine  (periplasm)

174. Gemfibrozil 1-O-Beta-Glucuronide beta-glucuronidase
   Gemfibrozil 1-O-Beta-Glucuronide + H2O => D-glucuronate + Gemfibrozil + H+  (cytosol)
   Genes: 556259.3.2249_56.peg

175. Gemfibrozil 1-O-Beta-Glucuronide beta-glucuronidase  extracellular, periplasmatic
   Gemfibrozil 1-O-Beta-Glucuronide + H2O => D-glucuronate + Gemfibrozil + H+  (periplasm)

176. M3 Glucuronide beta-glucuronidase
   M3 Glucuronide + H2O => D-glucuronate + Gemfibrozil M3 (Benzoic Acid Metabolite) + H+  (cytosol)
   Genes: 556259.3.2249_56.peg

177. M3 Glucuronide beta-glucuronidase  extracellular, periplasmatic
   M3 Glucuronide + H2O => D-glucuronate + Gemfibrozil M3 (Benzoic Acid Metabolite) + H+  (periplasm)

178. M2 Glucuronide beta-glucuronidase
   M2 Glucuronide + H2O => D-glucuronate + Gemfibrozil M2 (Benzyl Alcohol Metabolite) + H+  (cytosol)
   Genes: 556259.3.2249_56.peg

Subsystem: Drug metabolism